One subsystem of Minicystis-rosea (paromita98/RECONSTRUCTION-OF-GENOME-SCALE-METABOLIC-MODEL), a genome-scale metabolic model of Minicystis rosea: 11 reactions.

reaction | equation | compartment | EC | gene rule | PMID
Cholate:CoA ligase (AMP-forming) | ATP + CoA + Cholate → AMP + PPi + Choloyl-CoA | cytosol | 6.2.1.7, 6.2.1.29 | - | -
Chenodeoxycholate:CoA ligase (AMP-forming) | ATP + CoA + Chenodiol → AMP + PPi + Chenodeoxycholoyl-CoA | cytosol | 6.2.1.7, 6.2.1.29 | - | -
3alpha-Hydroxy-5beta-cholanate:NAD+ oxidoreductase | NAD + Lithocholate ⇌ H+ + NADH + 3-Oxo-5beta-cholanate | cytosol | 1.1.1.52 | - | -
3alpha,7alpha-Dihydroxy-5beta-cholestanate:CoA ligase (AMP-forming) | ATP + CoA + 3alpha,7alpha-Dihydroxy-5beta-cholestanate → AMP + PPi + 3alpha,7alpha-Dihydroxy-5beta-cholestanoyl-CoA | cytosol | 6.2.1.7, 6.2.1.29 | - | -
3alpha,7alpha,12alpha-Trihydroxy-5beta-cholestanate:CoA ligase (AMP-forming) | ATP + CoA + 3alpha,7alpha,12alpha-Trihydroxy-5beta-cholestanate → AMP + PPi + 3alpha,7alpha,12alpha-Trihydroxy-5beta-cholestanoyl-CoA | cytosol | 6.2.1.7, 6.2.1.29 | - | -
3alpha,7alpha-dihydroxy-5beta-cholestanate:CoA ligase (AMP-forming) | 3 H+ + ATP + CoA + 3alpha,7alpha-Dihydroxy-5beta-cholestanate → AMP + PPi + (25R)-3alpha,7alpha-Dihydroxy-5beta-cholestanoyl-CoA | cytosol | 6.2.1.7, 6.2.1.29 | - | -
3alpha,7alpha,12alpha-trihydroxy-5beta-cholestanoate:CoA ligase(AMP-forming) | ATP + CoA + 3alpha,7alpha,12alpha-Trihydroxy-5beta-cholestanate → AMP + PPi + (25R)-3alpha,7alpha,12alpha-Trihydroxy-5beta-cholestan-26-oyl-CoA | cytosol | 6.2.1.7, 6.2.1.29 | - | -
3alpha,7alpha,12alpha-Trihydroxy-5beta-cholestanate:CoA ligase (AMP-forming) | 3 H+ + ATP + CoA + 3alpha,7alpha,12alpha-Trihydroxy-5beta-cholestanate → AMP + PPi + (25S)-3alpha,7alpha,12alpha-Trihydroxy-5beta-cholestan-26-oyl-CoA | cytosol | 6.2.1.7, 6.2.1.29 | - | -
3,7,12-trioxo-5beta-cholanate dehydrogenase | NAD + Cholate ⇌ H+ + NADH + (5beta,7alpha,12alpha)-7,12-dihydroxy-3-oxocholan-24-oate | cytosol | 1.1.1.52 | - | -
3alpha-hydroxycholanate dehydrogenase (NAD+) utilizing DCA | NAD + Deoxycholate ⇌ H+ + NADH + (5beta,12alpha)-12-hydroxy-3-oxocholan-24-oate | cytosol | 1.1.1.52 | - | -
3-alpha hydroxysteroid dehydrogenase, NAD+ dependent | NAD [cytosol] + Cholate [extracellular space] ⇌ H+ [cytosol] + NADH [cytosol] + (5beta,7alpha,12alpha)-7,12-dihydroxy-3-oxocholan-24-oate [extracellular space] | several | 1.1.1.52 | - | -

Subsystem: bile acid 7alpha-dehydroxylation